A KEGG organism pathway
Organism: Dickeya parazeae (Prokaryotes > Bacteria > Enterobacteria > Dickeya)
The steps and any description are KEGG's general ones. This genome's genes are matched to them by orthology.

## Genes
- Dd586_0484: 5-formyltetrahydrofolate cyclo-ligase [K01934; EC 6.3.3.2]
- Dd586_3577: Dihydrofolate reductase [K00287; EC 1.5.1.3]
- Dd586_3081: Glycine hydroxymethyltransferase [K00600; EC 2.1.2.1]
- Dd586_0900: thymidylate synthase [K00560; EC 2.1.1.45]
- Dd586_3690: methionine synthase [K00548; EC 2.1.1.13]

Name of this pathway: Folate transport and metabolism - Dickeya parazeae
KEGG pathway ddc04981
Class: Organismal Systems > Digestive system
